Pyrimidine synthesis in Proteus vulgaris FDAARGOS 556
Subsystem of AGORA2 Proteus vulgaris FDAARGOS 556, a genome-scale metabolic model of Proteus vulgaris FDAARGOS 556, version 2.01. It holds 23 reactions and 19 genes.
Reactions are grouped by the subsystem they have in other AGORA2 strains.

1. Carbamoyl-Phosphate Synthase (Glutamine-Hydrolysing), EC 6.3.5.5
   2 ATP + L-glutamine + H2O + Bicarbonate → 2 ADP + Carbamoyl phosphate + L-glutamate + 2 H+ + phosphate  (cytoplasm)
   Genes: Proteus_vulgaris_FDAARGOS_556__.RAST.CDS.166 and Proteus_vulgaris_FDAARGOS_556__.RAST.CDS.165

2. aspartate carbamoyltransferase, EC 2.1.3.2
   L-aspartate + Carbamoyl phosphate → N-Carbamoyl-L-aspartate + H+ + phosphate  (cytoplasm)
   Genes: Proteus_vulgaris_FDAARGOS_556__.RAST.CDS.3764 or Proteus_vulgaris_FDAARGOS_556__.RAST.CDS.3763

3. Dihydroorotase, EC 3.5.2.3
   (S)-dihydroorotate + H2O ⇌ N-Carbamoyl-L-aspartate + H+  (cytoplasm)
   Genes: Proteus_vulgaris_FDAARGOS_556__.RAST.CDS.2121

4. CTP Synthase (Glutamine), EC 6.3.4.2
   ATP + L-glutamine + H2O + UTP → ADP + CTP + L-glutamate + 2 H+ + phosphate  (cytoplasm)
   Genes: Proteus_vulgaris_FDAARGOS_556__.RAST.CDS.364

5. dihydoorotic acid dehydrogenase (quinone8), EC 1.3.5.2
   (S)-dihydroorotate + Ubiquinone-8 → Orotate + Ubiquinol-8  (cytoplasm)
   Genes: Proteus_vulgaris_FDAARGOS_556__.RAST.CDS.782

6. Orotidine-5-phosphate pyrophosphate phosphoribosyltransferase, EC 2.4.2.10
   Orotate + 5-Phospho-alpha-D-ribose 1-diphosphate → Orotidine 5-phosphate + Diphosphate  (cytoplasm)
   Genes: Proteus_vulgaris_FDAARGOS_556__.RAST.CDS.3475

7. Orotidine-5-Phosphate Decarboxylase, EC 4.1.1.23
   H+ + Orotidine 5-phosphate → CO2 + UMP  (cytoplasm)
   Genes: Proteus_vulgaris_FDAARGOS_556__.RAST.CDS.1288

8. dihydroorotic acid (menaquinone-8), EC 1.3.5.2
   (S)-dihydroorotate + Menaquinone 8 → Menaquinol 8 + Orotate  (cytoplasm)
   Genes: Proteus_vulgaris_FDAARGOS_556__.RAST.CDS.782

9. Uridine Kinase (ATP:Uridine), EC 2.7.1.213, 2.7.1.48
   ATP + Uridine → ADP + H+ + UMP  (cytoplasm)
   Genes: Proteus_vulgaris_FDAARGOS_556__.RAST.CDS.694

10. cytidine kinase (dCTP:Cytidine), EC 2.7.1.48
   Cytidine + dCTP → CMP + dCDP + H+  (cytoplasm)
   Genes: Proteus_vulgaris_FDAARGOS_556__.RAST.CDS.694

11. cytidine kinase (dUTP:Cytidine), EC 2.7.1.48
   Cytidine + dUTP → CMP + dUDP + H+  (cytoplasm)
   Genes: Proteus_vulgaris_FDAARGOS_556__.RAST.CDS.694

12. cytidine kinase (dATP:Cytidine), EC 2.7.1.48
   Cytidine + dATP → CMP + dADP + H+  (cytoplasm)
   Genes: Proteus_vulgaris_FDAARGOS_556__.RAST.CDS.694

13. cytidine kinase (dGTP:Cytidine), EC 2.7.1.48
   Cytidine + dGTP → CMP + dGDP + H+  (cytoplasm)
   Genes: Proteus_vulgaris_FDAARGOS_556__.RAST.CDS.694

14. cytidine kinase (dTTP:Cytidine), EC 2.7.1.48
   Cytidine + dTTP → CMP + dTDP + H+  (cytoplasm)
   Genes: Proteus_vulgaris_FDAARGOS_556__.RAST.CDS.694

15. uridine kinase (GTP:Uridine), EC 2.7.1.48
   GTP + Uridine → GDP + H+ + UMP  (cytoplasm)
   Genes: Proteus_vulgaris_FDAARGOS_556__.RAST.CDS.694

16. uridine kinase (ITP:Uridine), EC 2.7.1.48
   ITP(3-) + Uridine → H+ + IDP(3-) + UMP  (cytoplasm)
   Genes: Proteus_vulgaris_FDAARGOS_556__.RAST.CDS.694

17. uridine kinase (UTP:Uridine), EC 2.7.1.48
   Uridine + UTP → H+ + UDP + UMP  (cytoplasm)
   Genes: Proteus_vulgaris_FDAARGOS_556__.RAST.CDS.694

18. uridine kinase (dCTP:Uridine), EC 2.7.1.48
   dCTP + Uridine → dCDP + H+ + UMP  (cytoplasm)
   Genes: Proteus_vulgaris_FDAARGOS_556__.RAST.CDS.694

19. uridine kinase (dUTP:Uridine), EC 2.7.1.48
   dUTP + Uridine → dUDP + H+ + UMP  (cytoplasm)
   Genes: Proteus_vulgaris_FDAARGOS_556__.RAST.CDS.694

20. uridine kinase (dATP:Uridine), EC 2.7.1.48
   dATP + Uridine → dADP + H+ + UMP  (cytoplasm)
   Genes: Proteus_vulgaris_FDAARGOS_556__.RAST.CDS.694

21. uridine kinase (dGTP:Uridine), EC 2.7.1.48
   dGTP + Uridine → dGDP + H+ + UMP  (cytoplasm)
   Genes: Proteus_vulgaris_FDAARGOS_556__.RAST.CDS.694

22. uridine kinase (dTTP:Uridine), EC 2.7.1.48
   dTTP + Uridine → dTDP + H+ + UMP  (cytoplasm)
   Genes: Proteus_vulgaris_FDAARGOS_556__.RAST.CDS.694

23. yUMP synthetase, EC 4.2.1.70
   alpha-D-Ribose 5-phosphate + uracil ⇌ H2O + Pseudouridine 5-phosphate  (cytoplasm)
   Genes: (Proteus_vulgaris_FDAARGOS_556__.RAST.CDS.3736 and Proteus_vulgaris_FDAARGOS_556__.RAST.CDS.2224) or (Proteus_vulgaris_FDAARGOS_556__.RAST.CDS.971 and Proteus_vulgaris_FDAARGOS_556__.RAST.CDS.1272 and (Proteus_vulgaris_FDAARGOS_556__.RAST.CDS.2766 or Proteus_vulgaris_FDAARGOS_556__.RAST.CDS.3346) and Proteus_vulgaris_FDAARGOS_556__.RAST.CDS.895 and Proteus_vulgaris_FDAARGOS_556__.RAST.CDS.515 and Proteus_vulgaris_FDAARGOS_556__.RAST.CDS.931)